Organism: Nocardiopsis sinuspersici. Proteins placed by automatic annotation (unreviewed entries).

Member: phenylacetate--CoA ligase (EC 6.2.1.30). Genes: NOSIN_10225 (A0A1V3BZZ9)
  2-phenylacetate + ATP + CoA = phenylacetyl-CoA + AMP + diphosphate [RHEA:20956]

Pathway: phenylacetate degradation (aromatic compound metabolism) in Nocardiopsis sinuspersici.
